A KEGG organism pathway
Organism: Pseudemcibacter aquimaris (Prokaryotes > Bacteria > Alphaproteobacteria > Pseudemcibacter)
Genes are placed on KEGG's reference pathway by orthology. The organism may not use every step.

## Reactions
  UDP-N-acetyl-alpha-D-glucosamine => UDP-N-acetyl-3-(1-carboxyvinyl)-D-glucosamine. Phosphoenolpyruvate + UDP-N-acetyl-alpha-D-glucosamine <=> UDP-N-acetyl-3-(1-carboxyvinyl)-D-glucosamine + Orthophosphate (R00660, EC 2.5.1.7). Catalysed by UDP-N-acetylglucosamine 1-carboxyvinyltransferase: murA (KW060_12160).
  UDP-N-acetyl-3-(1-carboxyvinyl)-D-glucosamine => UDP-N-acetylmuramate. UDP-N-acetylmuramate + NAD+ <=> UDP-N-acetyl-3-(1-carboxyvinyl)-D-glucosamine + NADH + H+ (R03191, EC 1.3.1.98). Catalysed by UDP-N-acetylmuramate dehydrogenase: murB (KW060_13155).
  UDP-N-acetylmuramate => UDP-N-acetylmuramoyl-L-alanine. ATP + UDP-N-acetylmuramate + L-Alanine <=> ADP + Orthophosphate + UDP-N-acetylmuramoyl-L-alanine (R03193, EC 6.3.2.8). Catalysed by UDP-N-acetylmuramate--alanine ligase: murC (KW060_13160).
  UDP-N-acetylmuramoyl-L-alanyl-gamma-D-glutamyl-L-lysine + D-Alanyl-D-alanine => UDPMurNAc(oyl-L-Ala-D-gamma-Glu-L-Lys-D-Ala-D-Ala). ATP + UDP-N-acetylmuramoyl-L-alanyl-gamma-D-glutamyl-L-lysine + D-Alanyl-D-alanine <=> ADP + Orthophosphate + UDPMurNAc(oyl-L-Ala-D-gamma-Glu-L-Lys-D-Ala-D-Ala) (R04573, EC 6.3.2.10). Catalysed by UDP-N-acetylmuramoyl-tripeptide--D-alanyl-D-alanine ligase: KW060_13180.
  UDPMurNAc(oyl-L-Ala-D-gamma-Glu-L-Lys-D-Ala-D-Ala) + di-trans,poly-cis-Undecaprenyl phosphate => MurAc(oyl-L-Ala-D-gamma-Glu-L-Lys-D-Ala-D-Ala)-diphospho-undecaprenol. UDPMurNAc(oyl-L-Ala-D-gamma-Glu-L-Lys-D-Ala-D-Ala) + di-trans,poly-cis-Undecaprenyl phosphate <=> UMP + MurAc(oyl-L-Ala-D-gamma-Glu-L-Lys-D-Ala-D-Ala)-diphospho-undecaprenol (R05629, EC 2.7.8.13). Catalysed by phospho-N-acetylmuramoyl-pentapeptide-transferase: mraY (KW060_13175).
  MurAc(oyl-L-Ala-D-gamma-Glu-L-Lys-D-Ala-D-Ala)-diphospho-undecaprenol => Undecaprenyl-diphospho-N-acetylmuramoyl-(N-acetylglucosamine)-L-alanyl-gamma-D-glutamyl-L-lysyl-D-alanyl-D-alanine. MurAc(oyl-L-Ala-D-gamma-Glu-L-Lys-D-Ala-D-Ala)-diphospho-undecaprenol + UDP-N-acetyl-alpha-D-glucosamine <=> Undecaprenyl-diphospho-N-acetylmuramoyl-(N-acetylglucosamine)-L-alanyl-gamma-D-glutamyl-L-lysyl-D-alanyl-D-alanine + UDP (R05662, EC 2.4.1.227). Catalysed by UDP-N-acetylglucosamine--N-acetylmuramyl-(pentapeptide) pyrophosphoryl-undecaprenol N-acetylglucosamine transferase: murG (KW060_13165).
  UDP-N-acetylmuramoyl-L-alanyl-D-glutamate => UDP-N-acetylmuramoyl-L-alanyl-gamma-D-glutamyl-meso-2,6-diaminopimelate. ATP + UDP-N-acetylmuramoyl-L-alanyl-D-glutamate + meso-2,6-Diaminoheptanedioate <=> ADP + Orthophosphate + UDP-N-acetylmuramoyl-L-alanyl-gamma-D-glutamyl-meso-2,6-diaminopimelate (R02788, EC 6.3.2.13). Catalysed by UDP-N-acetylmuramoyl-L-alanyl-D-glutamate--2,6-diaminopimelate ligase: KW060_13185.
  UDP-N-acetylmuramoyl-L-alanyl-gamma-D-glutamyl-meso-2,6-diaminopimelate + D-Alanyl-D-alanine => UDP-N-acetylmuramoyl-L-alanyl-D-glutamyl-6-carboxy-L-lysyl-D-alanyl-D-alanine. ATP + UDP-N-acetylmuramoyl-L-alanyl-gamma-D-glutamyl-meso-2,6-diaminopimelate + D-Alanyl-D-alanine <=> ADP + Orthophosphate + UDP-N-acetylmuramoyl-L-alanyl-D-glutamyl-6-carboxy-L-lysyl-D-alanyl-D-alanine (R04617, EC 6.3.2.10). Catalysed by UDP-N-acetylmuramoyl-tripeptide--D-alanyl-D-alanine ligase: KW060_13180.
  UDP-N-acetylmuramoyl-L-alanyl-D-glutamyl-6-carboxy-L-lysyl-D-alanyl-D-alanine + di-trans,poly-cis-Undecaprenyl phosphate => Undecaprenyl-diphospho-N-acetylmuramoyl-L-alanyl-D-glutamyl-meso-2,6-diaminopimeloyl-D-alanyl-D-alanine. UDP-N-acetylmuramoyl-L-alanyl-D-glutamyl-6-carboxy-L-lysyl-D-alanyl-D-alanine + di-trans,poly-cis-Undecaprenyl phosphate <=> UMP + Undecaprenyl-diphospho-N-acetylmuramoyl-L-alanyl-D-glutamyl-meso-2,6-diaminopimeloyl-D-alanyl-D-alanine (R05630, EC 2.7.8.13). Catalysed by phospho-N-acetylmuramoyl-pentapeptide-transferase: mraY.
  Undecaprenyl-diphospho-N-acetylmuramoyl-L-alanyl-D-glutamyl-meso-2,6-diaminopimeloyl-D-alanyl-D-alanine => Undecaprenyl-diphospho-N-acetylmuramoyl-(N-acetylglucosamine)-L-alanyl-D-glutamyl-meso-2,6-diaminopimeloyl-D-alanyl-D-alanine. Undecaprenyl-diphospho-N-acetylmuramoyl-L-alanyl-D-glutamyl-meso-2,6-diaminopimeloyl-D-alanyl-D-alanine + UDP-N-acetyl-alpha-D-glucosamine <=> Undecaprenyl-diphospho-N-acetylmuramoyl-(N-acetylglucosamine)-L-alanyl-D-glutamyl-meso-2,6-diaminopimeloyl-D-alanyl-D-alanine + UDP (R05032, EC 2.4.1.227). Catalysed by UDP-N-acetylglucosamine--N-acetylmuramyl-(pentapeptide) pyrophosphoryl-undecaprenol N-acetylglucosamine transferase: murG.
  UDP-N-acetylmuramoyl-L-alanine => UDP-N-acetyl-alpha-D-muramoyl-L-alanyl-L-glutamate. ATP + UDP-N-acetylmuramoyl-L-alanine + L-Glutamate <=> ADP + Orthophosphate + UDP-N-acetyl-alpha-D-muramoyl-L-alanyl-L-glutamate (R12272, EC 6.3.2.53). Catalysed by UDP-N-acetylmuramoyl-L-alanine---L-glutamate ligase: murD (KW060_11915).
  UDP-N-acetyl-alpha-D-muramoyl-L-alanyl-L-glutamate => UDP-N-acetylmuramoyl-L-alanyl-D-glutamate. ATP + UDP-N-acetyl-alpha-D-muramoyl-L-alanyl-L-glutamate + H2O <=> AMP + Diphosphate + UDP-N-acetylmuramoyl-L-alanyl-D-glutamate (R12271, EC 5.1.1.23). Catalysed by UDP-N-acetyl-alpha-D-muramoyl-L-alanyl-L-glutamate epimerase: KW060_11910.
  UDP-N-acetyl-3-(1-carboxyvinyl)-D-glucosamine => UDP-N-acetylmuramate. UDP-N-acetylmuramate + NADP+ <=> UDP-N-acetyl-3-(1-carboxyvinyl)-D-glucosamine + NADPH + H+ (R03192, EC 1.3.1.98). Catalysed by UDP-N-acetylmuramate dehydrogenase: murB.
  D-Alanine <=> D-Alanyl-D-alanine. ATP + 2 D-Alanine <=> ADP + Orthophosphate + D-Alanyl-D-alanine (R01150, EC 6.3.2.4). Catalysed by D-alanine-D-alanine ligase: KW060_13150.
  trans,trans-Farnesyl diphosphate => di-trans,poly-cis-Undecaprenyl diphosphate. trans,trans-Farnesyl diphosphate + 8 Isopentenyl diphosphate <=> di-trans,poly-cis-Undecaprenyl diphosphate + 8 Diphosphate (R06447, EC 2.5.1.31). Catalysed by undecaprenyl diphosphate synthase: KW060_05470.
  di-trans,poly-cis-Undecaprenyl diphosphate => di-trans,poly-cis-Undecaprenyl phosphate. di-trans,poly-cis-Undecaprenyl diphosphate + H2O <=> di-trans,poly-cis-Undecaprenyl phosphate + Orthophosphate (R05627, EC 3.6.1.27). Catalysed by undecaprenyl-diphosphatase: KW060_10940.

## Other genes on the map
  KW060_00030: PBP1A family penicillin-binding protein [K05366; EC 2.4.99.28, 3.4.16.4]
  KW060_05575: penicillin-binding protein 1A [K05366; EC 2.4.99.28, 3.4.16.4]
  mrdA (KW060_02680): penicillin-binding protein 2 [K05515; EC 3.4.16.4]
  KW060_13190: penicillin-binding protein 2 [K03587; EC 3.4.16.4]
  KW060_05960: D-alanyl-D-alanine carboxypeptidase [K07258; EC 3.4.16.4]

Name of this pathway: Peptidoglycan biosynthesis - Pseudemcibacter aquimaris
KEGG pathway paqi00550
Class: Metabolism > Glycan biosynthesis and metabolism

Peptidoglycan is a macromolecule made of long aminosugar strands cross-linked by short peptides. It forms the cell wall in bacteria surrounding the cytoplasmic membrane. The glycan strands are typically comprised of repeating N-acetylglucosamine (GlcNAc) and N-acetylmuramic acid (MurNAc) disaccharides. Each MurNAc is linked to a peptide of three to five amino acid residues. Disaccharide subunits are first assembled on the cytoplasmic side of the bacterial membrane on a polyisoprenoid anchor (lipid I and II). Polymerization of disaccharide subunits by transglycosylases and cross-linking of glycan strands by transpeptidases occur on the other side of the membrane. Bacterial cell wall biosynthesis inhibitors form a major class of antibiotics.
